Cell cycle organisation > mitosis and meiosis > sister chromatid separation > cohesin regulator complex > mitotic-specific Kleisin-type component SCC1
Brassica rapa, MapMan bin assignment (PLAZA 5.0)

Identifier: 13.3.4.1.3
Parent bin: Cell cycle organisation > mitosis and meiosis > sister chromatid separation > cohesin regulator complex

Genes assigned to this bin (5):
BraA10t44346Z, BraA09t40618Z, BraA02t05316Z, BraA03t10092Z, BraA04t17054Z
